Organism: Desemzia incerta EGm139, genome GCF_030126965.1 (Bacilli); 4 of 6 orthologous groups of one pathway present.

- PpsA, Phosphoenolpyruvate synthase/pyruvate phosphate dikinase (COG0574; EC 2.7.9.1;EC 2.7.9.2): QNK01_RS03120 (WP_284029841.1, 878 aa)
- PckA, Phosphoenolpyruvate carboxykinase, ATP-dependent (COG1866; EC 4.1.1.49): QNK01_RS10410 (WP_284030248.1, 519 aa)
- FbpC, Fructose-1,6-bisphosphatase (COG3855; EC 3.1.3.11): QNK01_RS06230 (WP_284028762.1, 659 aa)
- SuhB, Archaeal fructose-1,6-bisphosphatase (COG0483; EC 3.1.3.11): QNK01_RS08430 (WP_284029031.1, 263 aa)
Not found in this genome: PckG (COG1274), Fbp (COG0158)

Pathway or system: Gluconeogenesis.
